Organism: Paraburkholderia antibiotica. Proteins placed by automatic annotation (unreviewed entries).

Sub-pathway: chorismate from D-erythrose 4-phosphate and phosphoenolpyruvate
Step 1 of 7: 3-deoxy-7-phosphoheptulonate synthase (EC 2.5.1.54). Genes: aroG (HHL14_07660, A0A7X9X3F4), HHL14_30385 (A0A7Y0FGK5)
  D-erythrose 4-phosphate + phosphoenolpyruvate + H2O = 7-phospho-2-dehydro-3-deoxy-D-arabino-heptonate + phosphate [RHEA:14717]
Step 2 of 7: 3-dehydroquinate synthase (EC 4.2.3.4). Genes: aroB (HHL14_23420, A0A7X9X9Y5)
  7-phospho-2-dehydro-3-deoxy-D-arabino-heptonate = 3-dehydroquinate + phosphate [RHEA:21968]
Step 3 of 7: 3-dehydroquinate dehydratase (EC 4.2.1.10). Genes: aroQ (HHL14_17635, A0A7X9X810), aroQ (HHL14_23005, A0A7X9X8Y5), aroQ (HHL14_04475, A0A7X9ZVF5), aroQ (HHL14_04390, A0A7X9ZVM4)
  3-dehydroquinate = 3-dehydroshikimate + H2O [RHEA:21096]
Step 4 of 7: shikimate dehydrogenase (NADP(+)) (EC 1.1.1.25). Genes: aroE (HHL14_17640, A0A7X9X6Z7), aroE (HHL14_22975, A0A7X9ZZP8), aroE (HHL14_25645, A0A7Y0FFF9)
  shikimate + NADP(+) = 3-dehydroshikimate + NADPH + H(+) [RHEA:17737]
Step 5 of 7: shikimate kinase (EC 2.7.1.71). Genes: aroK (HHL14_02630, A0A7X9X1I8), aroK (HHL14_23415, A0A7X9X9C6)
  shikimate + ATP = 3-phosphoshikimate + ADP + H(+) [RHEA:13121]
Step 6 of 7: 3-phosphoshikimate 1-carboxyvinyltransferase (EC 2.5.1.19). Genes: aroA (HHL14_01215, A0A7X9X119)
  3-phosphoshikimate + phosphoenolpyruvate = 5-O-(1-carboxyvinyl)-3-phosphoshikimate + phosphate [RHEA:21256]
Step 7 of 7: chorismate synthase (EC 4.2.3.5). Genes: aroC (HHL14_02445, A0A7X9ZWV4)
  5-O-(1-carboxyvinyl)-3-phosphoshikimate = chorismate + phosphate [RHEA:21020]

Pathway: chorismate biosynthesis (metabolic intermediate biosynthesis) in Paraburkholderia antibiotica.
